Organism: Solanum lycopersicum
Source: PlantRegMap
Method: promoter motif matches that lie in conserved elements or pass the FunTFBS conservation filter

Targets with a functional binding site (FunTFBS) (52):
AFRR, Solyc09g005120.2, FKBP15-2, Solyc01g105670.2, Solyc04g071120.2, Solyc09g057680.2, Solyc10g039240.1, Solyc05g007590.2, Solyc11g065830.1, Solyc01g095460.2, Solyc04g081570.2, Solyc01g015020.2, Solyc06g076780.2, Solyc01g090230.2, Solyc03g095700.1, Solyc09g089650.1, Solyc02g079060.2, Solyc08g080460.1, Solyc03g119690.1, Solyc08g068410.1, Solyc06g009630.1, Solyc06g072740.1, Solyc05g007600.1, Solyc12g027600.1, Solyc02g067370.2,
Solyc11g007670.1, Solyc04g008230.2, Solyc01g108650.2, Solyc01g105410.2, Solyc02g093680.2, Solyc04g077600.2, Solyc01g106280.2, Solyc03g007230.2, Solyc01g106470.2, Solyc10g008910.1, Solyc06g024380.1, Solyc09g008110.1, Solyc04g082290.2, Solyc05g006320.2, Solyc12g009010.1, Solyc07g045370.2, Solyc03g119070.2, Solyc03g121520.2, Solyc04g054890.2, Solyc03g082920.2, Solyc01g006330.2, Solyc02g093110.2, Solyc05g054610.1, Solyc05g009150.2, Solyc02g023990.2,
Solyc12g089310.1, Solyc02g091660.2

Targets with a motif in a conserved element (225):
G, Solyc08g005230.2, Solyc05g006050.2, Solyc00g280110.1, Solyc03g111100.1, Dof22, Solyc03g119450.2, Solyc08g008550.2, NAM1, Solyc10g078300.1, Solyc03g006710.1, Solyc01g110380.2, Solyc00g072800.2, Solyc10g081040.1, Solyc01g096990.2, Solyc03g118460.1, Solyc11g068890.1, Solyc03g115660.2, Solyc06g066090.2, Solyc03g083010.2, Solyc08g082010.2, Solyc11g021150.1, Solyc05g014680.1, Solyc01g109700.2, Solyc02g078380.2,
Solyc05g005310.1, Solyc06g072050.2, Solyc07g006630.2, Solyc02g036480.1, Solyc02g083840.1, Solyc06g053580.2, Solyc06g084130.2, Solyc08g068050.2, Solyc01g107460.2, Solyc06g005010.1, Solyc02g011880.1, Solyc03g117680.2, Solyc03g111640.2, Solyc03g116570.2, Solyc01g079130.1, Solyc11g066310.1, Solyc02g089250.2, Solyc07g063470.1, Solyc02g086340.2, Solyc02g090900.2, ABCG49, Solyc06g074820.2, Solyc02g086940.2, Solyc12g098260.1, Solyc01g110150.2,
Solyc03g034080.2, Solyc07g006100.2, Solyc02g088910.2, Solyc04g007660.1, Solyc05g014690.1, Solyc06g050760.1, TCP17, Solyc04g079760.2, Solyc05g053100.2, Solyc03g007060.2, Solyc06g008950.1, Solyc12g009210.1, Solyc02g077590.1, Solyc11g040120.1, Solyc07g052360.1, Solyc01g007690.2, Solyc09g011160.2, Solyc04g081740.2, SSR1, Solyc00g094530.1, Solyc09g076050.2, Solyc09g055840.1, Solyc04g071990.2, Solyc01g100380.2, Solyc04g082590.2,
Solyc02g086300.2, Solyc02g069120.2, Solyc01g079880.2, MLO, Solyc10g084820.1, Solyc08g082590.2, Solyc01g100610.2, Solyc10g055450.1, Solyc01g099840.2, Solyc04g082120.2, Solyc06g073090.2, Solyc03g119390.2, Solyc06g005710.2, Solyc02g077480.1, Solyc03g013240.2, Solyc11g065950.1, Solyc11g063590.1, Solyc04g015750.2, Solyc12g097040.1, Solyc00g110870.2, Solyc10g078240.1, Solyc01g096510.2, XTH16, Solyc08g007090.1, Solyc08g081110.2,
Solyc03g114320.2, Solyc03g116750.2, Solyc03g006410.2, Solyc05g052420.1, Solyc09g075510.2, Solyc11g056470.1, Solyc01g102390.2, Solyc03g115940.2, Solyc10g050220.1, rbcS1, Solyc01g110190.2, Solyc00g047700.2, Solyc11g062220.1, Solyc03g120220.1, Solyc03g078320.1, Solyc08g005460.2, Solyc01g109060.2, Solyc12g005660.1, GH3.2, Rab1A, Solyc11g007150.1, Solyc09g010370.2, Solyc08g083040.2, Solyc04g008090.2, Solyc02g092790.2,
Solyc02g036370.2, Solyc05g016380.2, Solyc12g098300.1, Solyc02g093590.2, Solyc07g043560.2, Solyc01g017510.1, Solyc11g008250.1, Solyc11g012850.1, Solyc06g069660.1, Solyc09g090930.2, Solyc04g011390.1, Solyc02g085190.1, Solyc08g066050.2, DXS, Solyc03g111630.2, Solyc02g091190.2, Solyc12g099610.1, Solyc11g021140.1, Solyc03g097560.2, ABCG14, Solyc10g083140.1, Solyc05g052630.2, Solyc01g094950.2, Solyc08g077360.2, Solyc06g036040.1,
Solyc03g118670.2, Solyc07g064230.2, Solyc07g049450.2, Solyc01g007100.2, Solyc01g086920.2, Solyc11g005730.1, Solyc09g082150.1, Solyc04g014960.2, Solyc06g071720.1, Solyc12g010520.1, Solyc01g035220.1, Solyc01g095240.2, Solyc04g054760.2, Solyc03g122030.1, Solyc11g063630.1, Solyc09g090380.1, Solyc02g077950.1, ACS3, Solyc04g054190.2, Solyc06g082430.1, Solyc02g093200.2, Solyc11g056680.1, Solyc03g116530.2, Solyc00g094540.1, Solyc01g034150.2,
Solyc06g019170.2, Solyc07g065040.2, Solyc09g074360.2, Solyc09g010280.2, Solyc06g060930.1, Solyc03g116440.1, Solyc09g097910.2, Solyc05g052560.1, Solyc03g063080.1, Solyc11g005660.1, CAB9, Solyc02g072170.2, Solyc06g060310.2, Solyc01g108100.2, Solyc00g093000.1, Solyc03g112360.1, Solyc02g082700.2, Solyc03g032130.2, Solyc01g044340.2, Solyc06g065840.2, Solyc03g051770.2, Solyc09g050100.1, Solyc01g101250.2, Solyc02g062760.2, CKX4,
Solyc04g051330.1, Solyc08g005220.2, Solyc11g013520.1, Solyc10g083480.1, Solyc11g044640.1, Solyc01g110390.2, Solyc02g091010.1, Solyc09g082630.2, LNK1, Solyc01g005640.2, Solyc07g053900.2, Solyc02g094390.2, Solyc02g089990.1, Solyc06g009830.2, Solyc08g061980.2, Solyc11g009090.1, Solyc05g051380.2, Solyc02g078810.2, Solyc06g043000.1, Solyc04g079990.2, Solyc10g052880.1, Solyc00g024690.1, Solyc11g017470.1, Solyc02g082690.2, Solyc01g007680.1

Regulon: Solyc01g097330.2 targets
